IMP biosynthesis via salvage pathway in Kineosphaera limosa NBRC 100340

Class: Purine metabolism. Proteins placed by automatic annotation (unreviewed entries).

Sub-pathway: IMP from hypoxanthine
Step 1 of 1: hypoxanthine phosphoribosyltransferase (EC 2.4.2.8). Genes: hprT (KILIM_093_00020, K6WFB2)
  IMP + diphosphate = hypoxanthine + 5-phospho-alpha-D-ribose 1-diphosphate [RHEA:17973]
  GMP + diphosphate = guanine + 5-phospho-alpha-D-ribose 1-diphosphate [RHEA:25424]
